A KEGG organism pathway
Organism: Bordetella hinzii (Prokaryotes > Bacteria > Betaproteobacteria > Bordetella)
Projected from a reference pathway through KEGG orthologs, so not all of it need apply to this organism.

Genes:
patA_1 (ACR54_01671): Peptidoglycan O-acetyltransferase [K19294]
algX (ACR54_01672): Alginate biosynthesis protein AlgX precursor [K19295]
cysE (ACR54_01258): Serine acetyltransferase [K00640; EC 2.3.1.30]
oatA (ACR54_01651): O-acetyltransferase OatA [K16568]

Name of this pathway: Exopolysaccharide biosynthesis - Bordetella hinzii
KEGG pathway bhz00543
Class: Metabolism > Glycan biosynthesis and metabolism

Extracellular polysaccharides or exopolysaccharides (EPS) are diverse macromolecules synthesized by microorganisms and secreted into the surrounding environment. Major parts of biofilms for bacterial communities are formed by exopolysaccharides, such as colonic acid, alginate, Psl polysaccharide, poly-N-acetyl-glucosamine and vibrio polysaccharide. Other examples of EPSs include amylovoran and stewartan in plant-pathogenic bacteria, as well as industrially used xanthan.
